Organism: Salvia bowleyana
Source: MapMan bin assignment (PLAZA 5.0)

Genes assigned to this bin (1):
- SalBow8G3448

MapMan bin: Protein modification > phosphorylation > protein aspartate phosphatase superfamily > FCP phosphatase families > subcluster J phosphatase
Identifier: 18.4.26.1.8
Parent bin: Protein modification > phosphorylation > protein aspartate phosphatase superfamily > FCP phosphatase families
